A KEGG organism pathway
Organism: Streptomyces mobaraensis (Prokaryotes > Bacteria > Actinomycetota > Streptomyces)
Derived from the reference map by orthology, which does not show that the pathway is active here.
Only part of this genome's gene assignments is listed here.

Reactions:
  Chloroacetaldehyde => Chloroacetic acid. Chloroacetaldehyde + NAD+ + H2O <=> Chloroacetic acid + NADH + H+ (R05286, EC 1.2.1.3). Catalysed by aldehyde dehydrogenase (NAD+): J7W19_06380, J7W19_17925, J7W19_20225.
  Chloroacetic acid => Glycolate. Chloroacetic acid + H2O <=> Glycolate + Hydrochloric acid (R05287, EC 3.8.1.3). Catalysed by haloacetate dehalogenase: J7W19_32500.
  trans-3-Chloro-2-propene-1-ol => trans-3-Chloroallyl aldehyde. trans-3-Chloro-2-propene-1-ol + NAD+ <=> trans-3-Chloroallyl aldehyde + NADH + H+ (R05233, EC 1.1.1.1). Catalysed by S-(hydroxymethyl)glutathione dehydrogenase / alcohol dehydrogenase: J7W19_06370; acetaldehyde dehydrogenase / alcohol dehydrogenase: adhE (J7W19_00575).
  trans-3-Chloroallyl aldehyde => trans-3-Chloroacrylic acid. trans-3-Chloroallyl aldehyde + H2O <=> trans-3-Chloroacrylic acid + 2 H+ (R05237, EC 1.2.1.3). Catalysed by aldehyde dehydrogenase (NAD+): J7W19_06380, J7W19_17925, J7W19_20225.
  cis-3-Chloro-2-propene-1-ol => cis-3-Chloroallyl aldehyde. cis-3-Chloro-2-propene-1-ol + NAD+ <=> cis-3-Chloroallyl aldehyde + NADH + H+ (R05234, EC 1.1.1.1). Catalysed by S-(hydroxymethyl)glutathione dehydrogenase / alcohol dehydrogenase: J7W19_06370; acetaldehyde dehydrogenase / alcohol dehydrogenase: adhE.
  cis-3-Chloroallyl aldehyde => cis-3-Chloroacrylic acid. cis-3-Chloroallyl aldehyde + H2O <=> cis-3-Chloroacrylic acid + 2 H+ (R05238, EC 1.2.1.3). Catalysed by aldehyde dehydrogenase (NAD+): J7W19_06380, J7W19_17925, J7W19_20225.

Name of this pathway: Chloroalkane and chloroalkene degradation - Streptomyces mobaraensis
KEGG pathway smob00625
Class: Metabolism > Xenobiotics biodegradation and metabolism
